UMP biosynthesis via de novo pathway in Levilactobacillus paucivorans

Class: Pyrimidine metabolism. Proteins placed by automatic annotation (unreviewed entries).

Sub-pathway: (S)-dihydroorotate from bicarbonate
Step 1 of 3: carbamoyl-phosphate synthase (glutamine-hydrolyzing) (EC 6.3.5.5); glutaminase (EC 3.5.1.2). Genes: carA (IV54_GL002071, A0A0R2LPQ7)
  hydrogencarbonate + L-glutamine + 2 ATP + H2O = carbamoyl phosphate + L-glutamate + 2 ADP + phosphate + 2 H(+) [RHEA:18633]
  L-glutamine + H2O = L-glutamate + NH4(+) [RHEA:15889]
